MapMan bin: Cell wall organisation > sporopollenin > exine wall formation
Species: Gossypium hirsutum
Database: MapMan bin assignment (PLAZA 5.0)
Identifier: 21.8.3
Parent bin: Cell wall organisation > sporopollenin
Child terms with annotated genes: Cell wall organisation > sporopollenin > exine wall formation > exine patterning factor (DEX1) (4); Cell wall organisation > sporopollenin > exine wall formation > exine patterning factor (NEF1) (2); Cell wall organisation > sporopollenin > exine wall formation > primexine deposition factor (NPU) (2)

Cell wall organisation > sporopollenin > exine wall formation > exine patterning factor (DEX1) (4):
Gohir.A04G088225, Gohir.A09G163100, Gohir.D04G128600, Gohir.D09G158600

Cell wall organisation > sporopollenin > exine wall formation > exine patterning factor (NEF1) (2):
Gohir.D01G018800, Gohir.A01G020200

Cell wall organisation > sporopollenin > exine wall formation > primexine deposition factor (NPU) (2):
Gohir.A10G149900, Gohir.D10G116900
